Organism: Entomomonas moraniae. Proteins placed by automatic annotation (unreviewed entries).

Sub-pathway: (R,R)-butane-2,3-diol from pyruvate
Step 2 of 3: acetolactate decarboxylase (EC 4.1.1.5). Genes: budA (DM558_14630, A0A3Q9JKW9)
  (2S)-2-acetolactate + H(+) = (R)-acetoin + CO2 [RHEA:21580]

Pathway: (R,R)-butane-2,3-diol biosynthesis (polyol metabolism) in Entomomonas moraniae.
